chorismate biosynthesis from 3-dehydroquinate in Corynebacterium pseudopelargi
Subsystem of Corynebacterium-Pseudopelargi (paromita98/RECONSTRUCTION-OF-GENOME-SCALE-METABOLIC-MODEL), a genome-scale metabolic model of Corynebacterium pseudopelargi. It holds 6 reactions and 2 genes.

1. ATP:shikimate 3-phosphotransferase (rxn01739_c0), EC 2.7.1.71
   ATP + Shikimate -> H+ + ADP + 3-phosphoshikimate  (cytosol)

2. Phosphoenolpyruvate:3-phosphoshikimate 5-O-(1-carboxyvinyl)-transferase (rxn02476_c0), EC 2.5.1.19
   Phosphoenolpyruvate + 3-phosphoshikimate <-> Phosphate + 5-O--1-Carboxyvinyl-3-phosphoshikimate  (cytosol)
   Genes: NZ_CP033898_1_1798419_1799660

3. 5-O-(1-Carboxyvinyl)-3-phosphoshikimate phosphate-lyase (chorismate-forming) (rxn01255_c0), EC 4.2.3.5, 4.6.1.4
   5-O--1-Carboxyvinyl-3-phosphoshikimate -> Phosphate + Chorismate  (cytosol)
   Genes: NZ_CP033898_1_1100842_1102056

4. Shikimate:NADP+ 3-oxidoreductase (rxn01740_c0), EC 1.1.1.25
   NADP + Shikimate <-> H+ + NADPH + 3-Dehydroshikimate  (cytosol)

5. Shikimate:NADP+ 5-oxidoreductase (rxn01741_c0), EC 1.1.1.25
   NADP + Shikimate <-> H+ + NADPH + 5-Dehydroshikimate  (cytosol)

6. 3-Dehydroquinate hydro-lyase (rxn02213_c0), EC 4.2.1.10
   5-Dehydroquinate -> H2O + 3-Dehydroshikimate  (cytosol)

Genes: NZ_CP033898_1_1100842_1102056, NZ_CP033898_1_1798419_1799660